One subsystem of EMBL GEMs Chryseobacterium arachidis DSM 27619, a genome-scale metabolic model of Chryseobacterium arachidis DSM 27619: 3 reactions and 1 gene.
The model file names no subsystems; reactions are grouped by the subsystem or pathway that their identifiers have in BiGG, VMH, KEGG or MetaCyc, so a group may be only a fragment of its pathway.

1. Dehydrogluconokinase, EC 2.7.1.13
   ATP + 2 H+ + 2-Dehydro-D-gluconate => ADP + 6-Phospho-2-dehydro-D-gluconate  (cytosol)

2. Phosphogluconate 2 dehydrogenase, EC 1.1.1.43
   NADPH + 6-Phospho-2-dehydro-D-gluconate <=> 6-Phospho-D-gluconate + 2 H+ + NADP+  (cytosol)
   Genes: WP_072960639.1

3. GADktpp, EC 1.1.99.3
   FAD [cytosol] + D-Gluconate [periplasm] <=> FADH2 [cytosol] + 2-Dehydro-D-gluconate [periplasm]

Subsystem: Glycolysis